Organism: Mesorhizobium waimense. Proteins placed by automatic annotation (unreviewed entries).

Sub-pathway: protein N(6)-(lipoyl)lysine from octanoyl-[acyl-carrier-protein]
Step 1 of 2: lipoyl(octanoyl) transferase (EC 2.3.1.181). Genes: lipB (D3227_04260, A0A3A5KYJ5)
  octanoyl-[ACP] + L-lysyl-[protein] = N(6)-octanoyl-L-lysyl-[protein] + holo-[ACP] + H(+) [RHEA:17665]
Step 2 of 2: lipoyl synthase (EC 2.8.1.8). Genes: lipA (D3227_17305, A0A3A5KR78)
  [[Fe-S] cluster scaffold protein carrying a second [4Fe-4S](2+) cluster] + N(6)-octanoyl-L-lysyl-[protein] + 2 oxidized [2Fe-2S]-[ferredoxin] + 2 S-adenosyl-L-methionine + 4 H(+) = [[Fe-S] cluster scaffold protein] + N(6)-[(R)-dihydrolipoyl]-L-lysyl-[protein] + 4 Fe(3+) + 2 hydrogen sulfide + 2 5'-deoxyadenosine + 2 L-methionine + 2 reduced [2Fe-2S]-[ferredoxin] [RHEA:16585]

Pathway: protein lipoylation via endogenous pathway (protein modification) in Mesorhizobium waimense.
